MapMan bin: protein > degradation > ubiquitin
Species: Chlamydomonas reinhardtii
Database: MapMan bin assignment (MapMan 3, JGI v5.5)
Identifier: 29.5.11
Parent bin: protein > degradation
Child terms with annotated genes: protein > degradation > ubiquitin > E2;protein (7); protein > degradation > ubiquitin > E3 (121); protein > degradation > ubiquitin > ubiquitin (15); protein > degradation > ubiquitin > proteasom;protein (4); protein > degradation > ubiquitin > ubiquitin;protein (5); protein > degradation > ubiquitin > ubiquitin protease (17); protein > degradation > ubiquitin > proteasom (31); protein > degradation > ubiquitin > ubiquitin protease;protein (4); protein > degradation > ubiquitin > ubiquitin;hormone metabolism (1); protein > degradation > ubiquitin > E2;S-assimilation (1); protein > degradation > ubiquitin > E2 (16); protein > degradation > ubiquitin > E1 (6); protein > degradation > ubiquitin > ubiquitin;RNA (1); protein > degradation > ubiquitin > E2;RNA (1); protein > degradation > ubiquitin > ubiquitin protease;DNA (1); protein > degradation > ubiquitin > E1;hormone metabolism (1); protein > degradation > ubiquitin > E1;protein (1)

Genes assigned to this bin (16):
CHLRE_01g030550v5, CHLRE_02g089237v5, CHLRE_03g205650v5, CHLRE_03g206705v5, CHLRE_06g253300v5, CHLRE_06g286600v5, CHLRE_08g361551v5, CHLRE_08g361600v5, CHLRE_08g361650v5, CHLRE_08g386050v5, CHLRE_09g398350v5, CHLRE_12g508250v5, CHLRE_13g588850v5, CHLRE_14g613350v5, CHLRE_16g663500v5, CHLRE_17g725450v5

Further genes annotated to more specific terms (233):
CHLRE_01g002350v5, CHLRE_01g005900v5, CHLRE_01g007350v5, CHLRE_01g009101v5, CHLRE_01g010800v5, CHLRE_01g011500v5, CHLRE_01g012450v5, CHLRE_01g013050v5, CHLRE_01g017500v5, CHLRE_01g018900v5, CHLRE_01g019450v5, CHLRE_01g022100v5, CHLRE_01g022950v5, CHLRE_01g026600v5, CHLRE_01g027200v5, CHLRE_01g030450v5, CHLRE_01g030850v5, CHLRE_01g044850v5, CHLRE_01g046850v5, CHLRE_01g048501v5, CHLRE_01g050350v5, CHLRE_01g050850v5, CHLRE_01g051700v5, CHLRE_01g051750v5, CHLRE_01g060712v5,
CHLRE_01g061442v5, CHLRE_02g080350v5, CHLRE_02g097650v5, CHLRE_02g098100v5, CHLRE_02g098200v5, CHLRE_02g099100v5, CHLRE_02g110400v5, CHLRE_02g141450v5, CHLRE_02g142000v5, CHLRE_02g142086v5, CHLRE_03g144284v5, CHLRE_03g144344v5, CHLRE_03g144687v5, CHLRE_03g150850v5, CHLRE_03g151050v5, CHLRE_03g155500v5, CHLRE_03g159200v5, CHLRE_03g163850v5, CHLRE_03g167000v5, CHLRE_03g173900v5, CHLRE_03g191900v5, CHLRE_03g202897v5, CHLRE_03g205697v5, CHLRE_04g212401v5, CHLRE_04g213800v5,
CHLRE_04g216600v5, CHLRE_04g217922v5, CHLRE_04g217927v5, CHLRE_04g217937v5, CHLRE_04g228900v5, CHLRE_05g234850v5, CHLRE_05g238374v5, CHLRE_05g240150v5, CHLRE_05g247500v5, CHLRE_05g247600v5, CHLRE_05g248550v5, CHLRE_06g248950v5, CHLRE_06g250750v5, CHLRE_06g254450v5, CHLRE_06g254650v5, CHLRE_06g265150v5, CHLRE_06g267500v5, CHLRE_06g275650v5, CHLRE_06g277300v5, CHLRE_06g278136v5, CHLRE_06g278184v5, CHLRE_06g278256v5, CHLRE_06g279000v5, CHLRE_06g279976v5, CHLRE_06g280300v5,
CHLRE_06g280475v5, CHLRE_06g280850v5, CHLRE_06g281700v5, CHLRE_06g291850v5, CHLRE_06g292800v5, CHLRE_06g294850v5, CHLRE_06g296983v5, CHLRE_06g304300v5, CHLRE_07g312900v5, CHLRE_07g317050v5, CHLRE_07g317750v5, CHLRE_07g322100v5, CHLRE_07g324050v5, CHLRE_07g327150v5, CHLRE_07g328600v5, CHLRE_07g329700v5, CHLRE_07g334650v5, CHLRE_07g335950v5, CHLRE_07g336200v5, CHLRE_07g337050v5, CHLRE_07g342700v5, CHLRE_08g364550v5, CHLRE_08g370850v5, CHLRE_08g371400v5, CHLRE_08g372400v5,
CHLRE_08g373250v5, CHLRE_08g381900v5, CHLRE_08g382700v5, CHLRE_08g382716v5, CHLRE_08g382750v5, CHLRE_08g383702v5, CHLRE_09g386400v5, CHLRE_09g392650v5, CHLRE_09g395843v5, CHLRE_09g396400v5, CHLRE_09g396475v5, CHLRE_09g399550v5, CHLRE_09g399915v5, CHLRE_09g400441v5, CHLRE_09g400738v5, CHLRE_09g402450v5, CHLRE_09g408550v5, CHLRE_09g409650v5, CHLRE_10g418100v5, CHLRE_10g422050v5, CHLRE_10g424400v5, CHLRE_10g429000v5, CHLRE_10g430050v5, CHLRE_10g432000v5, CHLRE_10g433900v5,
CHLRE_10g439150v5, CHLRE_10g442750v5, CHLRE_10g443950v5, CHLRE_10g444000v5, CHLRE_10g444100v5, CHLRE_10g444150v5, CHLRE_10g446850v5, CHLRE_10g447300v5, CHLRE_10g454300v5, CHLRE_10g454400v5, CHLRE_10g460466v5, CHLRE_10g460532v5, CHLRE_10g461950v5, CHLRE_11g467567v5, CHLRE_11g467574v5, CHLRE_11g467609v5, CHLRE_11g476250v5, CHLRE_11g479650v5, CHLRE_11g479800v5, CHLRE_12g491400v5, CHLRE_12g491500v5, CHLRE_12g494000v5, CHLRE_12g500550v5, CHLRE_12g501200v5, CHLRE_12g501450v5,
CHLRE_12g503600v5, CHLRE_12g504900v5, CHLRE_12g510300v5, CHLRE_12g513550v5, CHLRE_12g513600v5, CHLRE_12g515450v5, CHLRE_12g516500v5, CHLRE_12g517800v5, CHLRE_12g517850v5, CHLRE_12g519150v5, CHLRE_12g528400v5, CHLRE_12g530450v5, CHLRE_12g531100v5, CHLRE_12g533250v5, CHLRE_12g533750v5, CHLRE_12g543450v5, CHLRE_12g545619v5, CHLRE_12g546650v5, CHLRE_12g548100v5, CHLRE_13g563600v5, CHLRE_13g565950v5, CHLRE_13g570300v5, CHLRE_13g570500v5, CHLRE_13g576550v5, CHLRE_13g579100v5,
CHLRE_13g580750v5, CHLRE_13g581450v5, CHLRE_13g582350v5, CHLRE_13g587200v5, CHLRE_13g590900v5, CHLRE_13g604750v5, CHLRE_14g608452v5, CHLRE_14g610950v5, CHLRE_14g612700v5, CHLRE_14g619550v5, CHLRE_14g625400v5, CHLRE_14g625802v5, CHLRE_14g628350v5, CHLRE_14g629300v5, CHLRE_14g632775v5, CHLRE_15g637100v5, CHLRE_16g648150v5, CHLRE_16g651400v5, CHLRE_16g654500v5, CHLRE_16g667100v5, CHLRE_16g669350v5, CHLRE_16g675637v5, CHLRE_16g675749v5, CHLRE_16g675861v5, CHLRE_16g676197v5,
CHLRE_16g679200v5, CHLRE_16g680117v5, CHLRE_16g682350v5, CHLRE_16g684155v5, CHLRE_16g684800v5, CHLRE_16g686285v5, CHLRE_16g693202v5, CHLRE_16g693700v5, CHLRE_16g694250v5, CHLRE_17g696300v5, CHLRE_17g698800v5, CHLRE_17g700550v5, CHLRE_17g705400v5, CHLRE_17g708300v5, CHLRE_17g710150v5, CHLRE_17g712200v5, CHLRE_17g716150v5, CHLRE_17g716200v5, CHLRE_17g716251v5, CHLRE_17g716850v5, CHLRE_17g718300v5, CHLRE_17g721600v5, CHLRE_17g721950v5, CHLRE_17g724350v5, CHLRE_17g725050v5,
CHLRE_17g726050v5, CHLRE_17g727950v5, CHLRE_17g734400v5, CHLRE_17g734516v5, CHLRE_17g739100v5, CHLRE_17g747747v5, CHLRE_26g756797v5, CHLRE_36g759597v5
